EMBL GEMs Borreliella garinii CIP 103362: Methionine Metabolism
Organism: Borreliella garinii CIP 103362
9 reactions and 4 genes.
The model file names no subsystems; reactions are grouped by the subsystem or pathway that their identifiers have in BiGG, VMH, KEGG or MetaCyc, so a group may be only a fragment of its pathway.

reaction | equation | compartment | EC | gene rule | PMID
Adenosylhomocysteinase | S-Adenosyl-L-homocysteine + H2O <=> Adenosine + L-Homocysteine | cytosol | 3.3.1.1 | - | -
METS | 5-Methyltetrahydrofolate + L-Homocysteine => L-Methionine + 5,6,7,8-Tetrahydrofolate | cytosol | 2.1.1.13 | - | -
Methionine adenosyltransferase | ATP + H2O + L-Methionine => S-Adenosyl-L-methionine + Phosphate + Diphosphate | cytosol | 2.5.1.6 | WP_075226394.1 | -
Methionine oxidation 2 (spontaneous) | Hydrogen peroxide + L-Methionine => H2O + L-methionine-R-sulfoxide | cytosol | - | none (spontaneous) | -
L-methionine-R-sulfoxide reductase | L-methionine-R-sulfoxide + Reduced thioredoxin => H2O + L-Methionine + Oxidized thioredoxin | cytosol | 1.8.4.14 | - | -
S-adenosylhomocysteine nucleosidase | S-Adenosyl-L-homocysteine + H2O => Adenine + S-Ribosyl-L-homocysteine | cytosol | 3.2.2.9 | WP_029346388.1 or WP_029346540.1 | -
S-ribosylhomocysteine cleavage enzyme | S-Ribosyl-L-homocysteine => 4,5-dihydroxy-2,3-pentanedione + L-Homocysteine | cytosol | 4.4.1.21 | KCI44_RS01840 | -
4,5-dihydroxy-2,3-pentanedione cyclization (spontaneous) | 4,5-dihydroxy-2,3-pentanedione => (2R,4S)-2-methyl-2,4-dihydroxydihydrofuran-3-one | cytosol | - | none (spontaneous) | -
(2R,4S)-2-methyl-2,3,3,4-tetrahydroxytetrahydrofuran synthesis (spontaneous) | H2O + (2R,4S)-2-methyl-2,4-dihydroxydihydrofuran-3-one => (2R,4S)-2-methyl-2,3,3,4-tetrahydroxytetrahydrofuran | cytosol | - | none (spontaneous) | -